ecModel_batch (Yeast-Species-GEMs, ec_Lachancea_fermentati_GEM): Gluconeogenesis
Organism: Lachancea fermentati
100 reactions and 55 genes.

1. 3-methyl-2-oxobutanoate decarboxylase, EC 4.1.1.-, 4.1.1.1, 4.1.1.43, 4.1.1.74
   3-methyl-2-oxobutanoate + H+ => CO2 + isobutyraldehyde  (cytoplasm)
   Genes: PDC6 or PDC1 or PDC5

2. aldehyde dehydrogenase (isobutyl alcohol, NADP), EC 1.1.1.2
   H+ + isobutyraldehyde + NADPH => isobutanol + NADP(+)  (cytoplasm)
   Genes: ADH7 or ADH6

3. aldehyde dehydrogenase (acetaldehyde, NADP), EC 1.2.1.4
   acetaldehyde + H2O + NADP(+) => acetate + 2 H+ + NADPH  (cytoplasm)
   Genes: ALD6

4. acetyl-CoA synthetase (No1)
   acetate + ATP + CoA + 2.9551e-08 prot_A0A1G4MJU6 => acetyl-CoA + AMP + diphosphate  (cytoplasm)
   Genes: ACS1

5. aldehyde dehydrogenase (indole-3-acetaldehyde, NADP), EC 1.2.1.4
   H2O + indol-3-ylacetaldehyde + NADP(+) => 2 H+ + indole-3-acetate + NADPH  (cytoplasm)
   Genes: ALD6

6. aldehyde dehydrogenase (isobutyl alcohol, NAD) (No1)
   H+ + isobutyraldehyde + NADH + 8.0515e-06 prot_A0A1G4M7H2 => isobutanol + NAD  (cytoplasm)
   Genes: SFA1

7. 3-methyl-2-oxopentanoate decarboxylase, EC 4.1.1.-, 4.1.1.1, 4.1.1.43, 4.1.1.74
   (S)-3-methyl-2-oxopentanoate + H+ => 2-methylbutanal + CO2  (cytoplasm)
   Genes: THI3 or PDC6 or PDC1 or PDC5

8. aldehyde dehydrogenase (2-methylbutanol, NADP), EC 1.1.1.-, 1.1.1.2
   2-methylbutanal + H+ + NADPH => 2-methylbutanol + NADP(+)  (cytoplasm)
   Genes: ADH7 or YPR1 or ADH6

9. aldehyde dehydrogenase (2-methylbutanol, NAD) (No1)
   2-methylbutanal + H+ + NADH + 8.0515e-06 prot_A0A1G4M7H2 => 2-methylbutanol + NAD  (cytoplasm)
   Genes: SFA1

10. 4-methyl-2-oxopentanoate decarboxylase, EC 4.1.1.-
   4-methyl-2-oxopentanoate + H+ => 3-methylbutanal + CO2  (cytoplasm)
   Genes: THI3

11. aldehyde dehydrogenase (isoamyl alcohol, NADP), EC 1.1.1.2
   3-methylbutanal + H+ + NADPH => isoamylol + NADP(+)  (cytoplasm)
   Genes: ADH7 or ADH6

12. aldehyde dehydrogenase (isoamyl alcohol, NAD) (No1)
   3-methylbutanal + H+ + NADH + 8.0515e-06 prot_A0A1G4M7H2 => isoamylol + NAD  (cytoplasm)
   Genes: SFA1

13. acetyl-CoA synthetase nuclear, EC 6.2.1.1
   acetate + ATP + CoA => acetyl-CoA + AMP + diphosphate  (nucleus)
   Genes: ACS2

14. mitochondrial alcohol dehydrogenase, EC 1.1.1.1
   acetaldehyde + H+ + NADH => ethanol + NAD  (mitochondrion)
   Genes: ADH4 or ADH3

15. aldehyde dehydrogenase (2-methylbutanol, NAD), EC 1.1.1.1
   2-methylbutanal + H+ + NADH => 2-methylbutanol + NAD  (mitochondrion)
   Genes: ADH4 or ADH3

16. aldehyde dehydrogenase (2-phenylethanol, NAD), EC 1.1.1.1
   H+ + NADH + phenylacetaldehyde => 2-phenylethanol + NAD  (mitochondrion)
   Genes: ADH4 or ADH3

17. aldehyde dehydrogenase (2-phenylethanol, NADP), EC 1.1.1.2
   H+ + NADPH + phenylacetaldehyde => 2-phenylethanol + NADP(+)  (cytoplasm)
   Genes: ADH7 or ADH6

18. aldehyde dehydrogenase (3-aminopropanal, NAD), EC 1.2.1.3
   3-aminopropanal + H2O + NAD => beta-alanine + 2 H+ + NADH  (cytoplasm)
   Genes: HFD1 or ALD3 or ALD2

19. aldehyde dehydrogenase (acetylaldehyde, NAD), EC 1.2.1.5
   acetaldehyde + H2O + NAD => acetate + 2 H+ + NADH  (mitochondrion)
   Genes: ALD4

20. acetyl-CoA synthetase (No1)
   acetate [mitochondrion] + ATP [mitochondrion] + CoA [mitochondrion] + 2.9551e-08 prot_A0A1G4MJU6 [cytoplasm] => acetyl-CoA [mitochondrion] + AMP [mitochondrion] + diphosphate [mitochondrion]
   Genes: ACS1

21. aldehyde dehydrogenase (acetylaldehyde, NADP), EC 1.2.1.5
   acetaldehyde + H2O + NADP(+) => acetate + 2 H+ + NADPH  (mitochondrion)
   Genes: ALD5 or ALD4

22. aldehyde dehydrogenase (indole-3-acetaldehyde, NAD), EC 1.2.1.5
   H2O + indol-3-ylacetaldehyde + NAD => 2 H+ + indole-3-acetate + NADH  (mitochondrion)
   Genes: ALD4

23. aldehyde dehydrogenase (indole-3-acetaldehyde, NADP), EC 1.2.1.5
   H2O + indol-3-ylacetaldehyde + NADP(+) => 2 H+ + indole-3-acetate + NADPH  (mitochondrion)
   Genes: ALD5 or ALD4

24. aldehyde dehydrogenase (isoamyl alcohol, NAD), EC 1.1.1.1
   3-methylbutanal + H+ + NADH => isoamylol + NAD  (mitochondrion)
   Genes: ADH4 or ADH3

25. aldehyde dehydrogenase (isobutyl alcohol, NAD), EC 1.1.1.1
   H+ + isobutyraldehyde + NADH => isobutanol + NAD  (mitochondrion)
   Genes: ADH4 or ADH3

26. aldehyde dehydrogenase (phenylacetaldehyde, NAD), EC 1.2.1.3
   H2O + NAD + phenylacetaldehyde => 2 H+ + NADH + phenylacetic acid  (cytoplasm)
   Genes: ALD3 or ALD2

27. aldehyde dehydrogenase (tryptophol, NAD), EC 1.1.1.1
   H+ + indol-3-ylacetaldehyde + NADH => NAD + tryptophol  (mitochondrion)
   Genes: ADH4 or ADH3

28. Aminobutyraldehyde dehydrogenase, EC 1.2.1.5
   4-aminobutanal + H2O + NAD => gamma-aminobutyrate + 2 H+ + NADH  (mitochondrion)
   Genes: ALD4

29. indole-3-pyruvate decarboxylase, EC 4.1.1.-, 4.1.1.1, 4.1.1.43, 4.1.1.74
   H+ + indole-3-pyruvate => CO2 + indol-3-ylacetaldehyde  (cytoplasm)
   Genes: PDC6 or PDC1 or PDC5

30. aldehyde dehydrogenase (tryptophol, NAD) (No1)
   H+ + indol-3-ylacetaldehyde + NADH + 8.0515e-06 prot_A0A1G4M7H2 => NAD + tryptophol  (cytoplasm)
   Genes: SFA1

31. phosphoenolpyruvate carboxykinase, EC 4.1.1.49
   ATP + oxaloacetate => ADP + CO2 + phosphoenolpyruvate  (cytoplasm)
   Genes: PCK1

32. enolase (reversible), EC 4.2.1.11
   H2O + phosphoenolpyruvate => 2-phospho-D-glyceric acid  (cytoplasm)
   Genes: ERR2 or ENO1 or ENO2 or ERR3 or ERR1

33. enolase, EC 4.2.1.11
   2-phospho-D-glyceric acid => H2O + phosphoenolpyruvate  (cytoplasm)
   Genes: ERR2 or ENO1 or ENO2 or ERR3 or ERR1

34. pyruvate kinase (No1)
   ADP + H+ + phosphoenolpyruvate + 1.1973e-06 prot_A0A1G4MCB7 => ATP + pyruvate  (cytoplasm)
   Genes: PYK2

35. pyruvate decarboxylase, EC 4.1.1.-, 4.1.1.1, 4.1.1.43, 4.1.1.74
   H+ + pyruvate => acetaldehyde + CO2  (cytoplasm)
   Genes: PDC6 or PDC1 or PDC5

36. acetaldehyde condensation, EC 4.1.1.-, 4.1.1.1, 4.1.1.43, 4.1.1.74
   2 acetaldehyde => (R)-acetoin  (cytoplasm)
   Genes: PDC6 or PDC1 or PDC5

37. pyruvate decarboxylase (acetoin-forming), EC 4.1.1.-, 4.1.1.1, 4.1.1.43, 4.1.1.74
   acetaldehyde + H+ + pyruvate => (R)-acetoin + CO2  (cytoplasm)
   Genes: PDC6 or PDC1 or PDC5

38. alcohol dehydrogenase, (acetaldehyde to ethanol), EC 1.1.1.1
   acetaldehyde + H+ + NADH => ethanol + NAD  (cytoplasm)
   Genes: ADH5 or ADH1

39. alcohol dehydrogenase (ethanol to acetaldehyde), EC 1.1.1.1
   ethanol + NAD => acetaldehyde + H+ + NADH  (cytoplasm)
   Genes: ADH2

40. acetaldehyde dehydrogenase, EC 1.2.1.3
   acetaldehyde + H2O + NAD => acetate + H+ + NADH  (cytoplasm)
   Genes: HFD1 or ALD2 or ALD5 or ALD4

41. phosphoglycerate mutase (reversible) (arm)
   2-phospho-D-glyceric acid => pmet_r_0893_REV  (cytoplasm)
   Genes: YOR283W or GPM1

42. phosphoglycerate mutase (reversible) (No1)
   5.2411e-07 prot_A0A1G4MDH0 + pmet_r_0893_REV => 3-phosphonato-D-glycerate(3-)  (cytoplasm)
   Genes: YOR283W

43. phosphoglycerate mutase (arm)
   3-phosphonato-D-glycerate(3-) => pmet_r_0893  (cytoplasm)
   Genes: YOR283W or GPM1

44. phosphoglycerate mutase (No1)
   pmet_r_0893 + 5.2411e-07 prot_A0A1G4MDH0 => 2-phospho-D-glyceric acid  (cytoplasm)
   Genes: YOR283W

45. phosphoglycerate mutase (No2)
   5.2411e-07 prot_A0A1G4M6U4 + pmet_r_0893 => 2-phospho-D-glyceric acid  (cytoplasm)
   Genes: GPM1

46. phosphoglycerate kinase (reversible) (No1)
   3-phosphonato-D-glycerate(3-) + ATP + 7.8468e-07 prot_A0A1G4MFW4 => 1,3-bisphospho-D-glycerate + ADP  (cytoplasm)
   Genes: PGK1

47. diphosphoglyceromutase (No1)
   1,3-bisphospho-D-glycerate + 5.2411e-07 prot_A0A1G4M6U4 => 2,3-bisphospho-D-glyceric acid + H+  (cytoplasm)
   Genes: GPM1

48. diphosphoglyceromutase (reversible) (No1)
   2,3-bisphospho-D-glyceric acid + H+ + 5.2411e-07 prot_A0A1G4M6U4 => 1,3-bisphospho-D-glycerate  (cytoplasm)
   Genes: GPM1

49. phosphoglycerate kinase (No1)
   1,3-bisphospho-D-glycerate + ADP + 2.8842e-07 prot_A0A1G4MFW4 => 3-phosphonato-D-glycerate(3-) + ATP  (cytoplasm)
   Genes: PGK1

50. glyceraldehyde-3-phosphate dehydrogenase (reversible) (No1)
   1,3-bisphospho-D-glycerate + H+ + NADH + 3.7742e-06 prot_A0A1G4MA13 => glyceraldehyde 3-phosphate + NAD + phosphate  (cytoplasm)

51. glyceraldehyde-3-phosphate dehydrogenase (No1)
   glyceraldehyde 3-phosphate + NAD + phosphate + 9.5785e-06 prot_A0A1G4MA13 => 1,3-bisphospho-D-glycerate + H+ + NADH  (cytoplasm)

52. fructose-bisphosphate aldolase (reversible) (No1)
   dihydroxyacetone phosphate + glyceraldehyde 3-phosphate + 0.13889 prot_A0A1G4MFG0 => D-fructose 1,6-bisphosphate  (cytoplasm)
   Genes: FBA1

53. fructose-bisphosphatase, EC 3.1.3.11
   D-fructose 1,6-bisphosphate + H2O => D-fructose 6-phosphate + phosphate  (cytoplasm)
   Genes: FBP1

54. phosphofructokinase (No1)
   ATP + D-fructose 6-phosphate + 7.7809e-07 prot_A0A1G4M956 => ADP + D-fructose 1,6-bisphosphate + H+  (cytoplasm)
   Genes: PFK1

55. fructose-bisphosphate aldolase (No1)
   D-fructose 1,6-bisphosphate + 6.0386e-06 prot_A0A1G4MFG0 => dihydroxyacetone phosphate + glyceraldehyde 3-phosphate  (cytoplasm)
   Genes: FBA1

56. triose-phosphate isomerase (No1)
   dihydroxyacetone phosphate + 5.5556e-07 prot_A0A1G4MCS9 => glyceraldehyde 3-phosphate  (cytoplasm)
   Genes: TPI1

57. triose-phosphate isomerase (reversible) (No1)
   glyceraldehyde 3-phosphate + 1.6633e-08 prot_A0A1G4MCS9 => dihydroxyacetone phosphate  (cytoplasm)
   Genes: TPI1

58. D-fructose 1-phosphate D-glyceraldehyde-3-phosphate-lyase (reversible) (No1)
   D-glyceraldehyde + dihydroxyacetone phosphate + 0.13889 prot_A0A1G4MFG0 => D-fructose 1-phosphate  (cytoplasm)
   Genes: FBA1

59. D-fructose 1-phosphate D-glyceraldehyde-3-phosphate-lyase (No1)
   D-fructose 1-phosphate + 4.5687e-05 prot_A0A1G4MFG0 => D-glyceraldehyde + dihydroxyacetone phosphate  (cytoplasm)
   Genes: FBA1

60. sedoheptulose 1,7-bisphosphate D-glyceraldehyde-3-phosphate-lyase (reversible) (No1)
   D-erythrose 4-phosphate + dihydroxyacetone phosphate + 0.13889 prot_A0A1G4MFG0 => sedoheptulose 1,7-bisphosphate  (cytoplasm)
   Genes: FBA1

61. sedoheptulose bisphosphatase, EC 3.1.3.37
   sedoheptulose 1,7-bisphosphate => phosphate + sedoheptulose 7-phosphate  (cytoplasm)
   Genes: SHB17

62. phosphofructokinase (s7p) (No1)
   ATP + sedoheptulose 7-phosphate + 7.7809e-07 prot_A0A1G4M956 => ADP + H+ + sedoheptulose 1,7-bisphosphate  (cytoplasm)
   Genes: PFK1

63. sedoheptulose 1,7-bisphosphate D-glyceraldehyde-3-phosphate-lyase (No1)
   sedoheptulose 1,7-bisphosphate + 0.092593 prot_A0A1G4MFG0 => D-erythrose 4-phosphate + dihydroxyacetone phosphate  (cytoplasm)
   Genes: FBA1

64. glucose-6-phosphate isomerase (reversible) (No1)
   D-fructose 6-phosphate + 4.2735e-07 prot_A0A1G4MIB5 => D-glucose 6-phosphate  (cytoplasm)
   Genes: PGI1

65. glucose-6-phosphate isomerase (No1)
   D-glucose 6-phosphate + 2.7778e-07 prot_A0A1G4MIB5 => D-fructose 6-phosphate  (cytoplasm)
   Genes: PGI1

66. phosphoglucomutase (No1)
   D-glucose 6-phosphate + 2.13101e-05 prot_A0A1G4ML24 => D-glucose 1-phosphate  (cytoplasm)
   Genes: PGM1

67. phosphoglucomutase (reversible) (No1)
   D-glucose 1-phosphate + 1.7361 prot_A0A1G4ML24 => D-glucose 6-phosphate  (cytoplasm)
   Genes: PGM1

68. phosphoglycerate mutase (reversible) (No2)
   5.2411e-07 prot_A0A1G4M6U4 + pmet_r_0893_REV => 3-phosphonato-D-glycerate(3-)  (cytoplasm)
   Genes: GPM1

69. aldehyde dehydrogenase (2-phenylethanol, NAD) (No1)
   H+ + NADH + phenylacetaldehyde + 8.0515e-06 prot_A0A1G4M7H2 => 2-phenylethanol + NAD  (cytoplasm)
   Genes: SFA1

70. formaldehyde dehydrogenase (No1)
   formaldehyde + glutathione + NAD + 0.0010404 prot_A0A1G4M7H2 => H+ + NADH + S-formylglutathione  (cytoplasm)
   Genes: SFA1

71. glycine cleavage system (No1)
   L-glycine [mitochondrion] + NAD [mitochondrion] + THF [mitochondrion] + 3.0899e-07 prot_A0A1G4M885 [cytoplasm] + 3.0899e-07 prot_A0A1G4M992 [cytoplasm] + 3.0899e-07 prot_A0A1G4MCK6 [cytoplasm] + 3.0899e-07 prot_A0A1G4MCM7 [cytoplasm] => 5,10-methylenetetrahydrofolate [mitochondrion] + ammonium [mitochondrion] + CO2 [mitochondrion] + NADH [mitochondrion]
   Genes: GCV3 and GCV1 and LPD1 and GCV2

72. hexokinase (D-fructose:ATP) (arm)
   ATP + D-fructose => pmet_r_0533  (cytoplasm)
   Genes: YLR446W or HXK1 or HXK2

73. hexokinase (D-fructose:ATP) (No1)
   pmet_r_0533 + 4.9781e-06 prot_A0A1G4M6F6 => ADP + D-fructose 6-phosphate + H+  (cytoplasm)
   Genes: YLR446W

74. hexokinase (D-fructose:ATP) (No2)
   pmet_r_0533 + 4.9781e-06 prot_A0A1G4MGK5 => ADP + D-fructose 6-phosphate + H+  (cytoplasm)
   Genes: HXK2

75. hexokinase (D-glucose:ATP) (arm)
   ATP + D-glucose => pmet_r_0534  (cytoplasm)
   Genes: YLR446W or GLK1 or HXK1 or HXK2

76. hexokinase (D-glucose:ATP) (No1)
   4.9781e-06 prot_A0A1G4M6F6 + pmet_r_0534 => ADP + D-glucose 6-phosphate + H+  (cytoplasm)
   Genes: YLR446W

77. hexokinase (D-glucose:ATP) (No2)
   4.9781e-06 prot_A0A1G4MGK5 + pmet_r_0534 => ADP + D-glucose 6-phosphate + H+  (cytoplasm)

78. hexokinase (D-mannose:ATP) (arm)
   ATP + D-mannose => pmet_r_0535  (cytoplasm)
   Genes: YLR446W or HXK1 or HXK2

79. hexokinase (D-mannose:ATP) (No1)
   4.9781e-06 prot_A0A1G4M6F6 + pmet_r_0535 => ADP + D-mannose 6-phosphate + H+  (cytoplasm)
   Genes: YLR446W

80. hexokinase (D-mannose:ATP) (No2)
   4.9781e-06 prot_A0A1G4MGK5 + pmet_r_0535 => ADP + D-mannose 6-phosphate + H+  (cytoplasm)
   Genes: HXK2

81. pyruvate dehydrogenase (No1)
   CoA [mitochondrion] + NAD [mitochondrion] + pyruvate [mitochondrion] + 3.9739e-06 prot_A0A1G4M885 [cytoplasm] + 3.9739e-06 prot_A0A1G4M705 [cytoplasm] + 3.9739e-06 prot_A0A1G4M9M1 [cytoplasm] + 3.9739e-06 prot_A0A1G4ME52 [cytoplasm] + 3.9739e-06 prot_A0A1G4MKI1 [cytoplasm] => acetyl-CoA [mitochondrion] + CO2 [mitochondrion] + NADH [mitochondrion]
   Genes: PDB1 and PDA1 and LPD1 and PDX1 and LAT1

82. tetrahydrofolate aminomethyltransferase (No1)
   5,10-methenyl-THF [mitochondrion] + H2O [mitochondrion] + 3.0899e-07 prot_A0A1G4M885 [cytoplasm] + 3.0899e-07 prot_A0A1G4M992 [cytoplasm] + 3.0899e-07 prot_A0A1G4MCK6 [cytoplasm] + 3.0899e-07 prot_A0A1G4MCM7 [cytoplasm] => 5-formyltetrahydrofolic acid [mitochondrion] + H+ [mitochondrion]
   Genes: GCV3 and GCV1 and LPD1 and GCV2

83. UDPglucose 4-epimerase, EC 5.1.3.2, 5.1.3.3
   UDP-D-glucose => UDP-D-galactose  (cytoplasm)
   Genes: GAL10

84. UDPglucose 4-epimerase (reversible), EC 5.1.3.2, 5.1.3.3
   UDP-D-galactose => UDP-D-glucose  (cytoplasm)
   Genes: GAL10

85. glycine-cleavage complex (lipoamide) (No1)
   H+ [mitochondrion] + L-glycine [mitochondrion] + lipoamide [mitochondrion] + 4.2801e-07 prot_A0A1G4M885 [cytoplasm] + 4.2801e-07 prot_A0A1G4M992 [cytoplasm] + 4.2801e-07 prot_A0A1G4MCK6 [cytoplasm] + 4.2801e-07 prot_A0A1G4MCM7 [cytoplasm] => CO2 [mitochondrion] + S(8)-aminomethyldihydrolipoamide [mitochondrion]
   Genes: GCV3 and GCV1 and LPD1 and GCV2

86. glycine-cleavage system (lipoamide) (No1)
   S(8)-aminomethyldihydrolipoamide [mitochondrion] + THF [mitochondrion] + 3.0899e-07 prot_A0A1G4M885 [cytoplasm] + 3.0899e-07 prot_A0A1G4M992 [cytoplasm] + 3.0899e-07 prot_A0A1G4MCK6 [cytoplasm] + 3.0899e-07 prot_A0A1G4MCM7 [cytoplasm] => 5,10-methylenetetrahydrofolate [mitochondrion] + ammonium [mitochondrion] + dihydrolipoamide [mitochondrion]
   Genes: GCV3 and GCV1 and LPD1 and GCV2

87. glycine-cleavage complex (lipoamide) (arm)
   dihydrolipoamide + NAD => pmet_r_0505  (mitochondrion)
   Genes: (GCV3 and GCV1 and LPD1 and GCV2) or (KGD2 and LPD1 and KGD1)

88. glycine-cleavage complex (lipoamide) (No1)
   3.0899e-07 prot_A0A1G4M885 [cytoplasm] + 3.0899e-07 prot_A0A1G4M992 [cytoplasm] + 3.0899e-07 prot_A0A1G4MCK6 [cytoplasm] + 3.0899e-07 prot_A0A1G4MCM7 [cytoplasm] + pmet_r_0505 [mitochondrion] => H+ [mitochondrion] + lipoamide [mitochondrion] + NADH [mitochondrion]
   Genes: GCV3 and GCV1 and LPD1 and GCV2

89. oxoglutarate dehydrogenase (lipoamide) (No1)
   2-oxoglutarate [mitochondrion] + H+ [mitochondrion] + lipoamide [mitochondrion] + 4.2801e-07 prot_A0A1G4M885 [cytoplasm] + 4.2801e-07 prot_A0A1G4ME35 [cytoplasm] + 4.2801e-07 prot_A0A1G4MJZ1 [cytoplasm] => CO2 [mitochondrion] + S(8)-succinyldihydrolipoamide [mitochondrion]
   Genes: KGD2 and LPD1 and KGD1

90. oxoglutarate dehydrogenase (dihydrolipoamide S-succinyltransferase) (No1)
   CoA [mitochondrion] + S(8)-succinyldihydrolipoamide [mitochondrion] + 3.0899e-07 prot_A0A1G4M885 [cytoplasm] + 3.0899e-07 prot_A0A1G4ME35 [cytoplasm] + 3.0899e-07 prot_A0A1G4MJZ1 [cytoplasm] => dihydrolipoamide [mitochondrion] + succinyl-CoA [mitochondrion]
   Genes: KGD2 and LPD1 and KGD1

91. glycine-cleavage complex (lipoamide) (No2)
   3.0899e-07 prot_A0A1G4M885 [cytoplasm] + pmet_r_0505 [mitochondrion] + 3.0899e-07 prot_A0A1G4ME35 [cytoplasm] + 3.0899e-07 prot_A0A1G4MJZ1 [cytoplasm] => H+ [mitochondrion] + lipoamide [mitochondrion] + NADH [mitochondrion]
   Genes: KGD2 and LPD1 and KGD1

92. glycine-cleavage complex (lipoylprotein) (No1)
   H+ [mitochondrion] + L-glycine [mitochondrion] + lipoylprotein [mitochondrion] + 3.0899e-07 prot_A0A1G4M885 [cytoplasm] + 3.0899e-07 prot_A0A1G4M992 [cytoplasm] + 3.0899e-07 prot_A0A1G4MCK6 [cytoplasm] + 3.0899e-07 prot_A0A1G4MCM7 [cytoplasm] => CO2 [mitochondrion] + S(8)-aminomethyldihydrolipoylprotein [mitochondrion]
   Genes: GCV3 and GCV1 and LPD1 and GCV2

93. glycine-cleavage complex (lipoylprotein) (No1)
   S(8)-aminomethyldihydrolipoylprotein [mitochondrion] + THF [mitochondrion] + 3.0899e-07 prot_A0A1G4M885 [cytoplasm] + 3.0899e-07 prot_A0A1G4M992 [cytoplasm] + 3.0899e-07 prot_A0A1G4MCK6 [cytoplasm] + 3.0899e-07 prot_A0A1G4MCM7 [cytoplasm] => 5,10-methylenetetrahydrofolate [mitochondrion] + ammonium [mitochondrion] + dihydrolipoylprotein [mitochondrion]
   Genes: GCV3 and GCV1 and LPD1 and GCV2

94. glycine-cleavage complex (lipoylprotein) (No1)
   dihydrolipoylprotein [mitochondrion] + NAD [mitochondrion] + 3.0899e-07 prot_A0A1G4M885 [cytoplasm] + 3.0899e-07 prot_A0A1G4M992 [cytoplasm] + 3.0899e-07 prot_A0A1G4MCK6 [cytoplasm] + 3.0899e-07 prot_A0A1G4MCM7 [cytoplasm] => H+ [mitochondrion] + lipoylprotein [mitochondrion] + NADH [mitochondrion]
   Genes: GCV3 and GCV1 and LPD1 and GCV2

95. phosphopentomutase (arm)
   alpha-D-ribose 1-phosphate(2-) => pmet_r_0907  (cytoplasm)
   Genes: PGM1 or PGM2 or PRM15

96. phosphopentomutase (No1)
   1.7361 prot_A0A1G4ML24 + pmet_r_0907 => ribose-5-phosphate  (cytoplasm)
   Genes: PGM1

97. phosphopentomutase (reversible) (arm)
   ribose-5-phosphate => pmet_r_0907_REV  (cytoplasm)
   Genes: PGM1 or PGM2 or PRM15

98. phosphopentomutase (reversible) (No1)
   1.7361 prot_A0A1G4ML24 + pmet_r_0907_REV => alpha-D-ribose 1-phosphate(2-)  (cytoplasm)
   Genes: PGM1

99. phosphopentomutase (reversible) (No2)
   1.7361 prot_A0A1G4MHQ5 + pmet_r_0907_REV => alpha-D-ribose 1-phosphate(2-)  (cytoplasm)
   Genes: PRM15

100. phosphopentomutase (No2)
   pmet_r_0907 + 1.7361 prot_A0A1G4MHQ5 => ribose-5-phosphate  (cytoplasm)
   Genes: PRM15

Genes: PDC6, PDC1, PDC5, THI3, ACS2, ADH2, ADH4, ADH3, ADH7, YPR1, ADH6, HFD1, ALD3, ALD2, ALD6, ALD4, ALD5, ERR2, ENO1, ENO2, ERR3, ERR1, FBP1, PCK1, GAL10, ADH5, ADH1, SHB17, ACS1, SFA1, FBA1, GPM1, PGI1, GCV3, GCV1, LPD1, GCV2, KGD2, KGD1, YLR446W, HXK1, HXK2, GLK1, PFK1, PGM1, PGK1, YOR283W, PGM2, PRM15, PDB1, PDA1, PDX1, LAT1, PYK2, TPI1